Pathway: Lipopolysaccharide biosynthesis - Mannheimia glucosida
KEGG pathway mglu00540
Organism: Mannheimia glucosida (Prokaryotes > Bacteria > other Gammaproteobacteria > Mannheimia)
The steps and any description are KEGG's general ones. This genome's genes are matched to them by orthology.
Only part of this genome's gene assignments is listed here.
Class: Metabolism > Glycan biosynthesis and metabolism

KDO2-lipid A biosynthesis, Raetz pathway, LpxL-LpxM type (module M00060, partly present):
1) UDP-N-acetyl-alpha-D-glucosamine => UDP-3-O-(3-hydroxytetradecanoyl)-N-acetylglucosamine. (3R)-3-Hydroxytetradecanoyl-[acyl-carrier protein] + UDP-N-acetyl-alpha-D-glucosamine <=> Acyl-carrier protein + UDP-3-O-(3-hydroxytetradecanoyl)-N-acetylglucosamine (R04567, EC 2.3.1.129). Catalysed by UDP-N-acetylglucosamine acyltransferase: lpxA (ACJ7Z2_06760).
2) UDP-3-O-(3-hydroxytetradecanoyl)-N-acetylglucosamine => UDP-3-O-(3-hydroxytetradecanoyl)-D-glucosamine. UDP-3-O-(3-hydroxytetradecanoyl)-N-acetylglucosamine + H2O <=> UDP-3-O-(3-hydroxytetradecanoyl)-D-glucosamine + Acetate (R04587, EC 3.5.1.108). Catalysed by UDP-3-O-[3-hydroxymyristoyl] N-acetylglucosamine deacetylase: lpxC (ACJ7Z2_00425).
3) UDP-3-O-(3-hydroxytetradecanoyl)-D-glucosamine => UDP-2,3-bis(3-hydroxytetradecanoyl)glucosamine. Reaction R04550.
4) UDP-2,3-bis(3-hydroxytetradecanoyl)glucosamine => Lipid X. Reaction R04549.
5) UDP-2,3-bis(3-hydroxytetradecanoyl)glucosamine + Lipid X => Lipid A disaccharide. UDP-2,3-bis(3-hydroxytetradecanoyl)glucosamine + Lipid X <=> UDP + Lipid A disaccharide (R04606, EC 2.4.1.182). Catalysed by lipid-A-disaccharide synthase: lpxB (ACJ7Z2_04665).
6) Lipid A disaccharide => 2,3,2'3'-Tetrakis(3-hydroxytetradecanoyl)-D-glucosaminyl-1,6-beta-D-glucosamine 1,4'-bisphosphate. ATP + Lipid A disaccharide <=> ADP + 2,3,2'3'-Tetrakis(3-hydroxytetradecanoyl)-D-glucosaminyl-1,6-beta-D-glucosamine 1,4'-bisphosphate (R04657, EC 2.7.1.130). Catalysed by tetraacyldisaccharide 4'-kinase: lpxK (ACJ7Z2_05375).
7) 2,3,2'3'-Tetrakis(3-hydroxytetradecanoyl)-D-glucosaminyl-1,6-beta-D-glucosamine 1,4'-bisphosphate => 3-Deoxy-D-manno-octulosonyl-lipid IV(A). Reaction R04658.
8) 3-Deoxy-D-manno-octulosonyl-lipid IV(A) => KDO2-lipid IVA. Reaction R05074.
9) KDO2-lipid IVA => Lauroyl-KDO2-lipid IV(A). Reaction R05146.
10) Lauroyl-KDO2-lipid IV(A) => KDO2-lipid A. Tetradecanoyl-[acp] + Lauroyl-KDO2-lipid IV(A) <=> KDO2-lipid A + Acyl-carrier protein (R05075, EC 2.3.1.243). Catalysed by lauroyl-Kdo2-lipid IVA myristoyltransferase: lpxM (ACJ7Z2_05525).

Further reactions:
* (9Z)-Hexadec-9-enoyl-KDO2-lipid IV(A) => Palmitoleoyl-myristoyl-KDO2-lipid A. Tetradecanoyl-[acp] + (9Z)-Hexadec-9-enoyl-KDO2-lipid IV(A) <=> Palmitoleoyl-myristoyl-KDO2-lipid A + Acyl-carrier protein (R12197, EC 2.3.1.243). Catalysed by lauroyl-Kdo2-lipid IVA myristoyltransferase: lpxM.
